Organism: Solanum tuberosum
Source: MapMan bin assignment (Mercator4 v7, UniTato)

Genes assigned to this bin (9):
Soltu.DM.06G018800, Soltu.DM.06G028090, Soltu.DM.08G003050, Soltu.DM.08G003760, Soltu.DM.08G003830, Soltu.DM.08G003870, Soltu.DM.08G003920, Soltu.DM.08G022360, Soltu.DM.11G021300

MapMan bin: Vesicle trafficking > vesicle target membrane fusion > SNARE membrane fusion complexes > Qa-type SNARE components > SYP2-group component
Identifier: 22.8.1.1.2
Parent bin: Vesicle trafficking > vesicle target membrane fusion > SNARE membrane fusion complexes > Qa-type SNARE components
